Protein modification > phosphorylation > TKL protein kinase superfamily > G-Lectin protein kinase families
Triticum dicoccoides, MapMan bin assignment (PLAZA 5.0)

Identifier: 18.4.1.24
Parent bin: Protein modification > phosphorylation > TKL protein kinase superfamily
Child terms with annotated genes: Protein modification > phosphorylation > TKL protein kinase superfamily > G-Lectin protein kinase families > protein kinase (SD-1) (74); Protein modification > phosphorylation > TKL protein kinase superfamily > G-Lectin protein kinase families > protein kinase (SD-2) (56)

Protein modification > phosphorylation > TKL protein kinase superfamily > G-Lectin protein kinase families > protein kinase (SD-1) (74):
LOC119266956 LOC119269227 LOC119270134 LOC119274755 LOC119277225 LOC119277227 LOC119277228 LOC119285798 LOC119294828 LOC119297872 LOC119297937 LOC119300189 LOC119305019 LOC119311640 LOC119315750 LOC119327532 LOC119331446 LOC119337267 LOC119340059 LOC119348881 LOC119349683 LOC119352279 LOC119352591 LOC119355730 LOC119356905
LOC119358519 LOC119358732 LOC119359042 LOC119359275 LOC119361721 LOC119364882 LOC119366102 LOC119367382 LOC119368726 TRIDC1AG001560 TRIDC1AG001710 TRIDC1BG052480 TRIDC2AG003380 TRIDC2AG027870 TRIDC2AG043390 TRIDC2AG043410 TRIDC2AG043600 TRIDC2AG068400 TRIDC2AG068490 TRIDC2AG068590 TRIDC2AG068610 TRIDC2AG071110 TRIDC2AG074580 TRIDC2AG074970 TRIDC2AG076270
TRIDC2BG003600 TRIDC2BG031700 TRIDC2BG031730 TRIDC2BG046230 TRIDC2BG056070 TRIDC2BG073920 TRIDC2BG073930 TRIDC2BG074090 TRIDC2BG074110 TRIDC2BG076950 TRIDC2BG080170 TRIDC2BG081310 TRIDC2BG081770 TRIDC2BG082070 TRIDC2BG082180 TRIDC3AG046490 TRIDC4AG043740 TRIDC5AG051280 TRIDC5AG051290 TRIDC5BG055450 TRIDC5BG055590 TRIDC5BG055610 TRIDC5BG057360 TRIDC6BG067490

Protein modification > phosphorylation > TKL protein kinase superfamily > G-Lectin protein kinase families > protein kinase (SD-2) (56):
TRIDC6BG072330 TRIDC7BG044310 LOC119367382 TRIDC6AG043220 LOC119331873 LOC119310455 TRIDC6AG059230 TRIDC5BG035410 LOC119272434 TRIDC5BG077590 TRIDC2AG043390 LOC119349187 LOC119330340 LOC119334238 LOC119286197 TRIDC3AG036900 TRIDC3BG064240 LOC119288408 TRIDC7AG072630 LOC119268629 TRIDC2AG027500 LOC119312803 TRIDC4AG052940 LOC119336335 LOC119292604
TRIDC4AG003660 TRIDC2AG043600 LOC119314701 LOC119287782 TRIDC6BG069930 LOC119272745 LOC119287452 LOC119295752 LOC119295611 LOC119358253 LOC119310633 LOC119366102 TRIDC7AG014870 LOC119295612 LOC119288975 TRIDC2BG042150 TRIDC3BG040960 TRIDC3AG011020 LOC119276505 TRIDC3AG036880 TRIDC2AG076270 TRIDC1BG060010 LOC119275340 TRIDC7BG046770 LOC119326266
LOC119276502 LOC119329458 LOC119361302 LOC119300869 LOC119351882 TRIDC7AG052300
